Protein sumoylation in Amazona guildingii

Class: Protein modification. Proteins placed by automatic annotation (unreviewed entries).

Other members. Genes: Pias4 (AMAGUI_R07566, A0A7L0LWK2), Pias3 (AMAGUI_R15012, A0A7L0M182), Pias1 (AMAGUI_R03490, A0A7L0MA24), Pias2 (AMAGUI_R05838, A0A7L0MRE8)
